A KEGG organism pathway
Organism: Acinetobacter soli (Prokaryotes > Bacteria > other Gammaproteobacteria > Acinetobacter)
Genes are placed on KEGG's reference pathway by orthology. The organism may not use every step.

[Reaction sequence 1]
1) Oxaloacetate + Propanoyl-CoA <=> 2-Methylcitrate. 2-Methylcitrate + CoA <=> Propanoyl-CoA + Oxaloacetate + H2O (R00931, EC 2.3.3.5). Catalysed by 2-methylcitrate synthase: BEN76_00965.
2) 2-Methylcitrate => 2-Methyl-trans-aconitate. 2-Methylcitrate <=> 2-Methyl-trans-aconitate + H2O (R11263, EC 4.2.1.117). Catalysed by 2-methylcitrate dehydratase (2-methyl-trans-aconitate forming): BEN76_00970.
3) 2-Methyl-trans-aconitate <=> (Z)-But-2-ene-1,2,3-tricarboxylate (R11264, EC 5.3.3.-). Catalysed by 2-methylaconitate isomerase: BEN76_01070.
4) (Z)-But-2-ene-1,2,3-tricarboxylate <=> (2S,3R)-3-Hydroxybutane-1,2,3-tricarboxylate. (2S,3R)-3-Hydroxybutane-1,2,3-tricarboxylate <=> (Z)-But-2-ene-1,2,3-tricarboxylate + H2O (R04425, EC 4.2.1.99). Catalysed by aconitate hydratase 2 / 2-methylisocitrate dehydratase: BEN76_02635.
5) (2S,3R)-3-Hydroxybutane-1,2,3-tricarboxylate <=> Succinate. (2S,3R)-3-Hydroxybutane-1,2,3-tricarboxylate <=> Pyruvate + Succinate (R00409, EC 4.1.3.30). Catalysed by methylisocitrate lyase: BEN76_00960.
6) Succinate => Fumarate. Quinone + Succinate <=> Hydroquinone + Fumarate (R02164, EC 1.3.5.1). Catalysed by succinate dehydrogenase flavoprotein subunit: BEN76_00645; succinate dehydrogenase iron-sulfur subunit: BEN76_00650; succinate dehydrogenase cytochrome b subunit: BEN76_00635; succinate dehydrogenase membrane anchor subunit: BEN76_00640.
7) Fumarate => (S)-Malate. (S)-Malate <=> Fumarate + H2O (R01082, EC 4.2.1.2). Catalysed by fumarate hydratase, class I: BEN76_15625; fumarate hydratase, class II: BEN76_05520.
8) (S)-Malate => Oxaloacetate. (S)-Malate + NAD+ <=> Oxaloacetate + NADH + H+ (R00342, EC 1.1.1.37). Catalysed by malate dehydrogenase: BEN76_10880. Alternatively: (S)-Malate + Quinone <=> Oxaloacetate + Hydroquinone (R00361, EC 1.1.5.4). Catalysed by malate dehydrogenase (quinone): BEN76_08600.

[Further reactions]
- Propanoyl-CoA <=> Propenoyl-CoA. Electron-transferring flavoprotein + Propanoyl-CoA <=> Reduced electron-transferring flavoprotein + Propenoyl-CoA (R04432, EC 1.3.8.1). Catalysed by butyryl-CoA dehydrogenase: BEN76_16460, BEN76_05335.
- Propenoyl-CoA <=> 3-Hydroxypropionyl-CoA. 3-Hydroxypropionyl-CoA <=> Propenoyl-CoA + H2O (R03045, EC 4.2.1.17). Catalysed by enoyl-CoA hydratase: BEN76_05340, BEN76_04705; 3-hydroxyacyl-CoA dehydrogenase / enoyl-CoA hydratase / 3-hydroxybutyryl-CoA epimerase: BEN76_00110; 3-hydroxyacyl-CoA dehydrogenase / enoyl-CoA hydratase / 3-hydroxybutyryl-CoA epimerase / enoyl-CoA isomerase: BEN76_14775.
- 3-Oxopropanoate => Acetyl-CoA. 3-Oxopropanoate + CoA + NAD+ <=> Acetyl-CoA + CO2 + NADH + H+ (R00705, EC 1.2.1.18, 1.2.1.27). Catalysed by malonate-semialdehyde dehydrogenase (acetylating) / methylmalonate-semialdehyde dehydrogenase: BEN76_05320.
- 3-Oxopropanoate => Acetyl-CoA. 3-Oxopropanoate + CoA + NADP+ <=> Acetyl-CoA + CO2 + NADPH + H+ (R00706, EC 1.2.1.18). Catalysed by malonate-semialdehyde dehydrogenase (acetylating) / methylmalonate-semialdehyde dehydrogenase: BEN76_05320.
- Propanoyl-CoA => (S)-Methylmalonyl-CoA. ATP + Propanoyl-CoA + HCO3- <=> ADP + Orthophosphate + (S)-Methylmalonyl-CoA (R01859, EC 6.4.1.3). Catalysed by acetyl-CoA/propionyl-CoA/long-chain acyl-CoA carboxylase, biotin carboxylase, biotin carboxyl carrier protein: BEN76_02190.
- Propanoyl-CoA <=> Propionyladenylate. Propionyladenylate + CoA <=> AMP + Propanoyl-CoA (R00926, EC 6.2.1.1). Catalysed by acetyl-CoA synthetase: BEN76_02560, BEN76_05330, BEN76_12225.
- Propionyladenylate <=> Propanoate. ATP + Propanoate <=> Diphosphate + Propionyladenylate (R01354, EC 6.2.1.1). Catalysed by acetyl-CoA synthetase: BEN76_02560, BEN76_05330, BEN76_12225.
- Propanoyl phosphate <=> Propanoyl-CoA. Propanoyl-CoA + Orthophosphate <=> Propanoyl phosphate + CoA (R00921, EC 2.3.1.8). Catalysed by phosphate acetyltransferase: BEN76_15635.
- Enzyme N6-(dihydrolipoyl)lysine => Enzyme N6-(lipoyl)lysine. Enzyme N6-(dihydrolipoyl)lysine + NAD+ <=> Enzyme N6-(lipoyl)lysine + NADH + H+ (R07618, EC 1.8.1.4). Catalysed by dihydrolipoyl dehydrogenase: BEN76_06220, BEN76_00665, BEN76_10815.
- Propanoate <=> Propanoyl phosphate. ATP + Propanoate <=> ADP + Propanoyl phosphate (R01353, EC 2.7.2.1). Catalysed by acetate kinase: BEN76_15640.
- beta-Alanine <=> 3-Oxopropanoate. beta-Alanine + 2-Oxoglutarate <=> 3-Oxopropanoate + L-Glutamate (R00908, EC 2.6.1.19). Catalysed by 4-aminobutyrate aminotransferase: BEN76_12100.
- Acetyl-CoA => Malonyl-CoA. ATP + Acetyl-CoA + HCO3- <=> ADP + Orthophosphate + Malonyl-CoA (R00742, EC 6.4.1.2). Catalysed by acetyl-CoA carboxylase, biotin carboxylase subunit: BEN76_04915; acetyl-CoA carboxylase carboxyl transferase subunit alpha: BEN76_10335; acetyl-CoA carboxylase carboxyl transferase subunit beta: BEN76_16120; acetyl-CoA carboxylase biotin carboxyl carrier protein: BEN76_04920; acetyl-CoA/propionyl-CoA/long-chain acyl-CoA carboxylase, biotin carboxylase, biotin carboxyl carrier protein: BEN76_02190.
- (S)-Methylmalonate semialdehyde => Propanoyl-CoA. (S)-Methylmalonate semialdehyde + CoA + NAD+ <=> Propanoyl-CoA + CO2 + NADH + H+ (R00935, EC 1.2.1.27). Catalysed by malonate-semialdehyde dehydrogenase (acetylating) / methylmalonate-semialdehyde dehydrogenase: BEN76_05320.
- Succinate <=> Succinyl-CoA. ATP + Succinate + CoA <=> ADP + Orthophosphate + Succinyl-CoA (R00405, EC 6.2.1.5). Catalysed by succinyl-CoA synthetase alpha subunit: BEN76_00675; succinyl-CoA synthetase beta subunit: BEN76_00670.
- Methylglyoxal => Hydroxyacetone. Methylglyoxal + NADPH + H+ <=> Hydroxyacetone + NADP+ (R02528, EC 1.1.1.-). Catalysed by NADP-dependent alcohol dehydrogenase: BEN76_06495.

[Compounds on the reference map, across all species]
Acetyl-CoA; Succinate; Thiamin diphosphate; Malonyl-CoA; Succinyl-CoA; beta-Alanine; Propanoyl-CoA; 2-Oxobutanoate; Glycerone phosphate; Propanoate; (S)-Lactate; 3-Oxopropanoate; (S)-Lactaldehyde; Propanal; Acrylic acid; Methylglyoxal; Propane-1,2-diol; (S)-Methylmalonyl-CoA; Propynoate; Lactoyl-CoA; Propenoyl-CoA; 3-Hydroxypropanoate; (R)-Methylmalonyl-CoA; Methylmalonate; 2-Methylcitrate; beta-Alanyl-CoA; Propanoyl phosphate; (Z)-But-2-ene-1,2,3-tricarboxylate; (2S,3R)-3-Hydroxybutane-1,2,3-tricarboxylate; Hydroxyacetone; 3-Hydroxypropionyl-CoA; Propane-1-ol; Propionyladenylate; 2-Hydroxybutanoic acid; 3-Oxopropionyl-CoA; (S)-Methylmalonate semialdehyde; Enzyme N6-(lipoyl)lysine; Enzyme N6-(dihydrolipoyl)lysine; 2-(alpha-Hydroxypropyl)thiamine diphosphate; Enzyme N6-(S-propyldihydrolipoyl)lysine; 2-Methyl-trans-aconitate

This pathway is Propanoate metabolism - Acinetobacter soli.
KEGG pathway asol00640
Class: Metabolism > Carbohydrate metabolism

[Modules complete in this genome]
- Methylcitrate cycle (M00982)

[Related pathways]
- Glycolysis / Gluconeogenesis; Citrate cycle (TCA cycle); Glycine, serine and threonine metabolism; Cysteine and methionine metabolism; Valine, leucine and isoleucine degradation; beta-Alanine metabolism; Pyruvate metabolism; C5-Branched dibasic acid metabolism; Pantothenate and CoA biosynthesis
